Insulin resistance - Macaca fascicularis (crab-eating macaque)
KEGG pathway mcf04931
Organism: Macaca fascicularis (crab-eating macaque) (Eukaryotes > Animals > Mammals > Primates)
Derived from the reference map by orthology, which does not show that the pathway is active here.
Class: Human Diseases > Endocrine and metabolic disease

Insulin resistance is a condition where cells become resistant to the effects of insulin. It is often found in people with health disorders, including obesity, type 2 diabetes mellitus, non-alcoholic fatty liver disease, and cardiovascular diseases. In this diagram multiple mechanisms underlying insulin resistance are shown: (a) increased phosphorylation of IRS (insulin receptor substrate) protein through serine/threonine kinases, such as JNK1 and IKKB, and protein kinase C, (b) increased IRS-1 proteasome degradation via mTOR signaling pathway, (c) decreased activation of signaling molecules including PI3K and AKT, (d) increase in activity of phosphatases including PTPs, PTEN, and PP2A. Regulatory actions such as oxidative stress, mitochondrial dysfunction, accumulation of intracellular lipid derivatives (diacylglycrol and ceramides), and inflammation (via IL-6 and TNFA) contribute to these mechanisms. Consequently, insulin resistance causes reduced GLUT4 translocation, resulting in glucose takeup and glycogen synthesis in skeletal muscle as well as increased hepatic gluconeogenesis and decreased glycogen synthesis in liver. At the bottom of the diagram, interplay between O-GlcNAcylation and serine/threonine phosphorylation is shown. Studies suggested that elevated O-GlcNAc level was correlated to high glucose-induced insulin resistance. Donor UDP-GlcNAc is induced through hexosamine biosynthesis pathway and added to proteins by O-GlcNAc transferase. Elevation of O-GlcNAc modification alters phosphorylation and function of key insulin signaling proteins including IRS-1, PI3K, PDK1, Akt and other transcription factor and cofactors, resulting in the attenuation of insulin signaling cascade.

## Interactions and regulation (reference wiring, genes placed by orthology)
* PTPN1/PTPN11/PTPRF inhibits INSR.
* PTPN1/PTPN11/PTPRF inhibits IRS1 by dephosphorylation.
* INSR activates IRS1 by phosphorylation.
* IRS1 activates PIK3CA group (PIK3CA, PIK3CB, PIK3CD, PIK3R1, PIK3R2, PIK3R3).
* PIK3CA group activates PRKCZ.
* INS indirectly activates RPS6KA2 group (RPS6KA2, RPS6KA3, RPS6KA1, RPS6KA6).
* INS activates INSR.
* RPS6KA2 group activates PPP1CC group (PPP1CC, PPP1CB, PPP1CA, PPP1R3A, PPP1R3B, PPP1R3C, PPP1R3D, PPP1R3E) by phosphorylation.
* PPP1CC group activates GYS1/GYS2 by dephosphorylation.
* GYS1/GYS2 activates Starch.
* PRKCB inhibits INSR by phosphorylation.
* MTOR activates RPS6KB1/RPS6KB2 by phosphorylation.
* RPS6KB1/RPS6KB2 inhibits IRS1 by phosphorylation.
* GSK3B inhibits GYS1/GYS2 by phosphorylation.
* TRIB3 inhibits AKT2/AKT1/AKT3.
* PRKAA2 group (PRKAA2, PRKAA1, PRKAB2, PRKAB1, PRKAG1, PRKAG2, PRKAG3) inhibits ACACB by phosphorylation.
* Malonyl-CoA inhibits CPT1B.
* N-Acylsphingosine activates PRKCQ/PRKCB/PRKCD and PTPA.
* PRKCQ/PRKCB/PRKCD inhibits IRS1 by phosphorylation.
* PTPA inhibits AKT2/AKT1/AKT3 by dephosphorylation.
* INS indirectly activates NR1H3/NR1H2 and SREBF1.
* INSR activates IRS2 by phosphorylation.
* IRS1 activates PIK3CA group.
* IRS2 activates PIK3CA group.
* NR1H3/NR1H2 indirectly activates SREBF1.
* SREBF1 induces expression of ACACB.
* PPP1CC group indirectly inhibits PYGB/PYGM/PYGL by dephosphorylation.
* PYGB/PYGM/PYGL indirectly activates D-Glucose.
* D-Fructose acts indirectly on PPARGC1B.
* D-Fructose indirectly activates MLX/MLXIP/MLXIPL.
* PPARGC1B activates SREBF1 and MLX/MLXIP/MLXIPL.
* MLX/MLXIP/MLXIPL induces expression of ACACB.
* D-Glucose acts indirectly on PTPA.
* PTPA activates MLX/MLXIP/MLXIPL by dephosphorylation.
* PPARGC1A activates PPARA.
* PPARA activates TRIB3.
* FOXO1/102139030 [FOXO1] induces expression of PCK1/PCK2 and G6PC2/G6PC3/G6PC1.
* G6PC2/G6PC3/G6PC1 indirectly activates D-Glucose.
* PCK1/PCK2 indirectly activates D-Glucose.
* Malonyl-CoA inhibits CPT1A.
* Diacylglycerol activates PRKCE and IKBKB.
* PRKCE activates MAPK9/MAPK10/MAPK8.
* PRKCE inhibits INSR by phosphorylation.
* MAPK9/MAPK10/MAPK8 inhibits IRS2 by phosphorylation.
* INSR activates OGT by phosphorylation.
* IRS1 activates PIK3CA group by phosphorylation.
* PIK3CA group activates Phosphatidylinositol-3,4,5-trisphosphate.
* Phosphatidylinositol-3,4,5-trisphosphate activates PDPK1.
* PDPK1 activates AKT2/AKT1/AKT3 by phosphorylation.
* AKT2/AKT1/AKT3 activates NOS3 by phosphorylation.
* AKT2/AKT1/AKT3 inhibits GSK3B and FOXO1/102139030 [FOXO1] by phosphorylation.
* NOS3 activates Nitric oxide.
* GYS1/GYS2 glycosylates OGT.
* GYS1/GYS2 activates (Gal)3 (GlcNAc)4 (Man)3.
* OGT inhibits IRS1, PIK3CA group, PDPK1 and AKT2/AKT1/AKT3 by glycosylation.
* OGT glycosylates NOS3, GSK3B, NR1H3/NR1H2 and MLX/MLXIP/MLXIPL.
* PTEN inhibits Phosphatidylinositol-3,4,5-trisphosphate by dephosphorylation.
* OGA indirectly inhibits OGT.
* IL6 indirectly activates STAT3.
* STAT3 induces expression of SOCS3.
* SOCS3 indirectly inhibits IRS1.
* Nitric oxide inhibits IRS1.
* TNF activates TNFRSF1A.
* TNFRSF1A indirectly activates MAPK9/MAPK10/MAPK8 and IKBKB.
* IKBKB phosphorylates NFKBIA.
* IKBKB inhibits IRS1 by phosphorylation.
* NFKBIA dissociates from NFKB1/RELA.
* NFKB1/RELA indirectly activates NOS3.
* NFKB1/RELA induces expression of IL6 and TNF.
* NOS3 indirectly activates Nitric oxide.
* MAPK9/MAPK10/MAPK8 inhibits IRS1 by phosphorylation.
* SOCS3 acts indirectly on SREBF1.
* SOCS3 inhibits IRS1 and IRS2.
* SREBF1 indirectly inhibits IRS2.
* IKBKB inhibits IRS2 by phosphorylation.
* OGT glycosylates CRTC2 and FOXO1/102139030 [FOXO1].
* CRTC2 activates CREB1 group (CREB1, CREB3L4, CREB3L3, CREB3, CREB3L1, CREB3L2, CREB5).
* CREB1 group indirectly activates PPARGC1A.
* PPARGC1A activates OGT.

## Genes
* PYGB (102131984): glycogen phosphorylase, brain form [K00688; EC 2.4.1.1]
* PYGM (102138647): glycogen phosphorylase, muscle form [K00688; EC 2.4.1.1]
* PYGL (102144832): glycogen phosphorylase, liver form [K00688; EC 2.4.1.1]
* GYS1 (102134439): glycogen [starch] synthase, muscle isoform X1 [K00693; EC 2.4.1.11]
* GYS2 (102145637): glycogen [starch] synthase, liver isoform X2 [K00693; EC 2.4.1.11]
* GFPT2 (102120405): glutamine--fructose-6-phosphate aminotransferase [isomerizing] 2 isoform X1 [K00820; EC 2.6.1.16]
* GFPT1 (102131011): glutamine--fructose-6-phosphate aminotransferase [isomerizing] 1 isoform X1 [K00820; EC 2.6.1.16]
* PIK3CA (102122725): phosphatidylinositol 4,5-bisphosphate 3-kinase catalytic subunit alpha isoform isoform X1 [K00922; EC 2.7.1.153]
* PIK3CB (102142026): phosphatidylinositol 4,5-bisphosphate 3-kinase catalytic subunit beta isoform [K00922; EC 2.7.1.153]
* PIK3CD (102143464): phosphatidylinositol 4,5-bisphosphate 3-kinase catalytic subunit delta isoform isoform X1 [K00922; EC 2.7.1.153]
* G6PC2 (102133548): glucose-6-phosphatase 2 isoform X1 [K01084; EC 3.1.3.9]
* G6PC3 (102139699): glucose-6-phosphatase 3 isoform X1 [K01084; EC 3.1.3.9]
* G6PC1 (102144494): glucose-6-phosphatase catalytic subunit 1 isoform X1 [K01084; EC 3.1.3.9]
* PTEN (101867036): phosphatidylinositol 3,4,5-trisphosphate 3-phosphatase and dual-specificity protein phosphatase PTEN [K01110; EC 3.1.3.16, 3.1.3.48, 3.1.3.67]
* PCK1 (102134909): phosphoenolpyruvate carboxykinase, cytosolic [GTP] isoform X1 [K01596; EC 4.1.1.32]
* PCK2 (102135856): phosphoenolpyruvate carboxykinase [GTP], mitochondrial isoform X1 [K01596; EC 4.1.1.32]
* ACACB (102116004): acetyl-CoA carboxylase 2 isoform X1 [K01946; EC 6.4.1.2, 6.3.4.14, 2.1.3.15]
* NFKB1 (102138273): nuclear factor NF-kappa-B p105 subunit isoform X3 [K02580]
* PIK3R1 (101866246): phosphatidylinositol 3-kinase regulatory subunit alpha isoform X2 [K02649]
* PIK3R2 (102124804): phosphatidylinositol 3-kinase regulatory subunit beta [K02649]
* PIK3R3 (102137291): phosphatidylinositol 3-kinase regulatory subunit gamma isoform X1 [K02649]
* GSK3B (102133756): glycogen synthase kinase-3 beta isoform X1 [K03083; EC 2.7.11.26]
* TNF (102139631): tumor necrosis factor [K03156]
* TNFRSF1A (102135285): tumor necrosis factor receptor superfamily member 1A [K03158]
* RPS6KA2 (102118317): ribosomal protein S6 kinase alpha-2 isoform X1 [K04373; EC 2.7.11.1]
* RPS6KA3 (102134699): ribosomal protein S6 kinase alpha-3 isoform X3 [K04373; EC 2.7.11.1]
* RPS6KA1 (102138330): ribosomal protein S6 kinase alpha-1 isoform X2 [K04373; EC 2.7.11.1]
* RPS6KA6 (102142347): ribosomal protein S6 kinase alpha-6 isoform X1 [K04373; EC 2.7.11.1]
* MAPK9 (102118497): mitogen-activated protein kinase 9 isoform X1 [K04440; EC 2.7.11.24]
* MAPK10 (102121272): mitogen-activated protein kinase 10 isoform X1 [K04440; EC 2.7.11.24]
* MAPK8 (102126339): mitogen-activated protein kinase 8 isoform X2 [K04440; EC 2.7.11.24]
* AKT2 (102132744): RAC-beta serine/threonine-protein kinase isoform X1 [K04456; EC 2.7.11.1]
* AKT1 (102142406): RAC-alpha serine/threonine-protein kinase [K04456; EC 2.7.11.1]
* AKT3 (102144461): RAC-gamma serine/threonine-protein kinase isoform X4 [K04456; EC 2.7.11.1]
* INS (102133184): insulin [K04526]
* INSR (102139081): insulin receptor isoform X1 [K04527; EC 2.7.10.1]
* RPS6KB1 (101925564): ribosomal protein S6 kinase beta-1 isoform X2 [K04688; EC 2.7.11.1]
* RPS6KB2 (102134845): ribosomal protein S6 kinase beta-2 isoform X1 [K04688; EC 2.7.11.1]
* STAT3 (102118402): signal transducer and activator of transcription 3 isoform X1 [K04692]
* SOCS3 (102121569): suppressor of cytokine signaling 3 [K04696]
* NFKBIA (101867458): NF-kappa-B inhibitor alpha [K04734]
* RELA (101867324): transcription factor p65 isoform X1 [K04735]
* IL6 (102138971): interleukin-6 precursor [K05405]
* PTPRF (102129757): receptor-type tyrosine-protein phosphatase F isoform X1 [K05695; EC 3.1.3.48]
* PTPN1 (101865216): tyrosine-protein phosphatase non-receptor type 1 isoform X1 [K05696; EC 3.1.3.48]
* CREB1 (102141699): cyclic AMP-responsive element-binding protein 1 isoform X2 [K05870]
* PRKCD (102136158): protein kinase C delta type [K06068; EC 2.7.11.13]
* CD36 (101926577): platelet glycoprotein 4 [K06259]
* PPP1CC (101925057): serine/threonine-protein phosphatase PP1-gamma catalytic subunit [K06269; EC 3.1.3.16]
* PPP1CB (102133300): serine/threonine-protein phosphatase PP1-beta catalytic subunit isoform X1 [K06269; EC 3.1.3.16]
* PPP1CA (102138402): serine/threonine-protein phosphatase PP1-alpha catalytic subunit [K06269; EC 3.1.3.16]
* PDPK1 (101866379): 3-phosphoinositide-dependent protein kinase 1 isoform X1 [K06276; EC 2.7.11.1]
* IRS2 (102122241): insulin receptor substrate 2 [K07187]
* PPP1R3A (102116228): protein phosphatase 1 regulatory subunit 3A isoform X1 [K07189]
* PPP1R3B (102116309): protein phosphatase 1 regulatory subunit 3B [K07189]
* PPP1R3C (102123737): protein phosphatase 1 regulatory subunit 3C [K07189]
* PPP1R3D (102127236): protein phosphatase 1 regulatory subunit 3D [K07189]
* PPP1R3E (102146221): protein phosphatase 1 regulatory subunit 3E isoform X1 [K07189]
* SLC2A4 (102114914): solute carrier family 2, facilitated glucose transporter member 4 [K07191]
* SREBF1 (102140831): sterol regulatory element-binding protein 1 isoform X6 [K07197]
* PRKAA2 (102143726): 5'-AMP-activated protein kinase catalytic subunit alpha-2 isoform X1 [K07198; EC 2.7.11.31]
* PRKAA1 (102144683): 5'-AMP-activated protein kinase catalytic subunit alpha-1 isoform X1 [K07198; EC 2.7.11.31]
* PRKAB2 (101925338): 5'-AMP-activated protein kinase subunit beta-2 isoform X1 [K07199]
* PRKAB1 (102133927): 5'-AMP-activated protein kinase subunit beta-1 isoform X1 [K07199]
* PRKAG1 (101865279): 5'-AMP-activated protein kinase subunit gamma-1 isoform X1 [K07200]
* PRKAG2 (102128414): 5'-AMP-activated protein kinase subunit gamma-2 isoform X1 [K07200]
* PRKAG3 (102130217): 5'-AMP-activated protein kinase subunit gamma-3 isoform X6 [K07200]
* FOXO1 (102116712): forkhead box protein O1 isoform X1 [K07201]
* 102139030: LOW QUALITY PROTEIN: forkhead box protein O1-like [K07201]
* PPARGC1A (102125865): peroxisome proliferator-activated receptor gamma coactivator 1-alpha isoform X3 [K07202]
* MTOR (102128371): serine/threonine-protein kinase mTOR isoform X1 [K07203; EC 2.7.11.1]
* IKBKB (102146604): inhibitor of nuclear factor kappa-B kinase subunit beta isoform X1 [K07209; EC 2.7.11.10]
* PTPN11 (102129572): tyrosine-protein phosphatase non-receptor type 11 isoform X2 [K07293; EC 3.1.3.48]
* PPARA (102133372): peroxisome proliferator-activated receptor alpha isoform X2 [K07294]
* SLC2A1 (102144217): solute carrier family 2, facilitated glucose transporter member 1 [K07299]
* SLC2A2 (102130700): solute carrier family 2, facilitated glucose transporter member 2 isoform X1 [K07593]
* NR1H2 (101867045): oxysterols receptor LXR-beta isoform X1 [K08535]
* NR1H3 (102122176): oxysterols receptor LXR-alpha isoform X1 [K08536]
* SLC27A4 (101866618): solute carrier family 27 (fatty acid transporter), member 1/4 [K08745; EC 6.2.1.-]
* SLC27A1 (102130577): solute carrier family 27 (fatty acid transporter), member 1/4 [K08745; EC 6.2.1.-]
* SLC27A2 (102137897): long-chain fatty acid transport protein 2 isoform X1 [K08746; EC 6.2.1.-, 6.2.1.3]
* SLC27A5 (102139611): bile acyl-CoA synthetase isoform X1 [K08748; EC 6.2.1.7]
* SLC27A6 (102133961): solute carrier family 27 (fatty acid transporter), member 6 [K08749]
* CPT1A (101926183): carnitine O-palmitoyltransferase 1, liver isoform [K08765; EC 2.3.1.21]
* SLC27A3 (102143041): solute carrier family 27 (fatty acid transporter), member 3 [K08772; EC 6.2.1.-]
* CREB5 (102123367): cyclic AMP-responsive element-binding protein 5 isoform X1 [K09047]
* CREB3L4 (102134095): cyclic AMP-responsive element-binding protein 3-like protein 4 isoform X2 [K09048]
* CREB3L3 (102136437): cyclic AMP-responsive element-binding protein 3-like protein 3 isoform X1 [K09048]
* CREB3 (102139679): cyclic AMP-responsive element-binding protein 3 [K09048]
* CREB3L1 (102142378): cyclic AMP-responsive element-binding protein 3-like protein 1 [K09048]
* CREB3L2 (102146405): cyclic AMP-responsive element-binding protein 3-like protein 2 isoform X1 [K09048]
* MLX (102123856): max-like protein X isoform X1 [K09113]
* MLXIP (102135300): MLX-interacting protein isoform X1 [K09113]
* MLXIPL (102135776): carbohydrate-responsive element-binding protein isoform X1 [K09113]
* OGT (101866582): UDP-N-acetylglucosamine--peptide N-acetylglucosaminyltransferase 110 kDa subunit isoform X1 [K09667; EC 2.4.1.255]
* AGT (101926221): angiotensinogen isoform X1 [K09821]
* NOS3 (102143504): nitric oxide synthase 3 isoform X1 [K13242; EC 1.14.13.39]
* OGA (102142813): protein O-GlcNAcase isoform X1 [K15719; EC 3.2.1.169, 2.3.1.48]
* IRS1 (102117978): insulin receptor substrate 1 [K16172]
* CRTC2 (102137277): CREB-regulated transcription coactivator 2 isoform X1 [K16333]
* PTPA (101865202): serine/threonine-protein phosphatase 2A activator [K17605]
* TBC1D4 (102146743): TBC1 domain family member 4 isoform X1 [K17902]
* PPARGC1B (102120774): peroxisome proliferator-activated receptor gamma coactivator 1-beta [K17962]
* PRKCE (102127282): protein kinase C epsilon type isoform X1 [K18050; EC 2.7.11.13]
* PRKCQ (102125438): protein kinase C theta type isoform X1 [K18052; EC 2.7.11.13]
* PRKCZ (101925905): protein kinase C zeta type isoform X1 [K18952; EC 2.7.11.13]
* TRIB3 (102127598): tribbles homolog 3 isoform X2 [K19518]
* CPT1B (101866032): carnitine O-palmitoyltransferase 1, muscle isoform isoform X1 [K19523; EC 2.3.1.21]
* PRKCB (102116992): protein kinase C beta type isoform X1 [K19662; EC 2.7.11.13]
